# Chemical carcinogenesis - DNA adducts - Pteropus alecto (black flying fox)
KEGG pathway pale05204
Organism: Pteropus alecto (black flying fox) (Eukaryotes > Animals > Mammals > Chiroptera)
The steps and any description are KEGG's general ones. This genome's genes are matched to them by orthology.
Class: Human Diseases > Cancer: overview

It has been estimated that exposure to environmental chemical carcinogens may contribute significantly to the causation of a sizable fraction, perhaps a majority, of human cancers. Human carcinogens act through a variety of genotoxic and non-genotoxic mechanisms. Genotoxic carcinogens can attack biological macromolecules such as DNA and RNA either directly or indirectly through metabolism, resulting in the formation of adducts with these macromolecules. If DNA adducts escape cellular repair mechanisms and persist, they may lead to miscoding, resulting in permanent mutations. Mutations cause an undefined number of cell changes, translated into aberrant protein expression and in changes in cell cycle control.

Genes
102891228: carbonyl reductase [NADPH] 1 [K00079; EC 1.1.1.184, 1.1.1.189, 1.1.1.197]
102877913: UDP-glucuronosyltransferase 2A3 [K00699; EC 2.4.1.17]
102878162: UDP-glucuronosyltransferase 2B31 isoform X1 [K00699; EC 2.4.1.17]
102884969: LOW QUALITY PROTEIN: UDP-glucuronosyltransferase 1-1-like [K00699; EC 2.4.1.17]
102885711: UDP-glucuronosyltransferase 1-2 [K00699; EC 2.4.1.17]
102898696: UDP-glucuronosyltransferase 2A1 isoform X1 [K00699; EC 2.4.1.17]
102882795: glutathione S-transferase theta-4 [K00799; EC 2.5.1.18]
102883042: glutathione S-transferase theta-1 [K00799; EC 2.5.1.18]
102883292: glutathione S-transferase theta-3 [K00799; EC 2.5.1.18]
MGST2 (102885225): microsomal glutathione S-transferase 2 [K00799; EC 2.5.1.18]
GSTO2 (102886852): glutathione S-transferase omega-2 [K00799; EC 2.5.1.18]
GSTO1 (102887110): glutathione S-transferase omega-1 [K00799; EC 2.5.1.18]
MGST1 (102887332): microsomal glutathione S-transferase 1 [K00799; EC 2.5.1.18]
MGST3 (102891202): microsomal glutathione S-transferase 3 [K00799; EC 2.5.1.18]
GSTA4 (102891351): glutathione S-transferase A4 [K00799; EC 2.5.1.18]
102891589: glutathione S-transferase A4 [K00799; EC 2.5.1.18]
GSTM4 (102893685): glutathione S-transferase Mu 4 isoform X3 [K00799; EC 2.5.1.18]
102894088: glutathione S-transferase Mu 5 [K00799; EC 2.5.1.18]
102897012: glutathione S-transferase A3-like [K00799; EC 2.5.1.18]
107195441: glutathione S-transferase theta-1 [K00799; EC 2.5.1.18]
102889411: sulfotransferase 1A1 [K01014; EC 2.8.2.1]
EPHX1 (102883919): epoxide hydrolase 1 [K01253; EC 3.3.2.9]
HPGDS (102895654): hematopoietic prostaglandin D synthase [K04097; EC 5.3.99.2, 2.5.1.18]
102892046: cytochrome P450 1A1 isoform X1 [K07408; EC 1.14.14.1]
102885732: cytochrome P450 1B1 [K07410; EC 1.14.14.1]
102891905: cytochrome P450 2C19 [K07413; EC 1.14.14.1]
SULT2A1 (102890032): bile salt sulfotransferase [K11822; EC 2.8.2.14]
PTGS2 (102886561): prostaglandin G/H synthase 2 [K11987; EC 1.14.99.1]
GSTK1 (102896007): glutathione S-transferase kappa 1 [K13299; EC 2.5.1.18]
HSD11B1 (102882377): corticosteroid 11-beta-dehydrogenase isozyme 1 [K15680; EC 1.1.1.146]
HSD11B1L (102898543): hydroxysteroid 11-beta-dehydrogenase 1-like protein isoform X1 [K15680; EC 1.1.1.146]
102889068: glutathione S-transferase P isoform X2 [K23790; EC 2.5.1.18]
102896271: glutathione S-transferase P [K23790; EC 2.5.1.18]
